Organism: Sulfitobacter guttiformis. Proteins placed by automatic annotation (unreviewed entries).

Sub-pathway: acetyl-CoA from acetate
Step 1 of 2: acetate kinase (EC 2.7.2.1). Genes: ackA (C8N30_3406, A0A420DJA1)
  acetate + ATP = acetyl phosphate + ADP [RHEA:11352]

Pathway: acetyl-CoA biosynthesis (metabolic intermediate biosynthesis) in Sulfitobacter guttiformis.
